Organism: Phaeovulum vinaykumarii. Proteins placed by automatic annotation (unreviewed entries).

Sub-pathway: chorismate from D-erythrose 4-phosphate and phosphoenolpyruvate
Step 2 of 7: 3-dehydroquinate synthase (EC 4.2.3.4). Genes: aroB (SAMN05421795_103249, A0A1N7LMQ2)
  7-phospho-2-dehydro-3-deoxy-D-arabino-heptonate = 3-dehydroquinate + phosphate [RHEA:21968]
Step 3 of 7: 3-dehydroquinate dehydratase (EC 4.2.1.10). Genes: aroQ (SAMN05421795_101671, A0A1N7K776)
  3-dehydroquinate = 3-dehydroshikimate + H2O [RHEA:21096]
Step 4 of 7: shikimate dehydrogenase (NADP(+)) (EC 1.1.1.25). Genes: aroE (SAMN05421795_106147, A0A1N7MAT7)
  shikimate + NADP(+) = 3-dehydroshikimate + NADPH + H(+) [RHEA:17737]
Step 5 of 7: shikimate kinase (EC 2.7.1.71). Genes: aroK (SAMN05421795_103250, A0A1N7LMH1)
  shikimate + ATP = 3-phosphoshikimate + ADP + H(+) [RHEA:13121]
Step 6 of 7: 3-phosphoshikimate 1-carboxyvinyltransferase (EC 2.5.1.19). Genes: aroA (SAMN05421795_103263, A0A1N7LMW2)
  3-phosphoshikimate + phosphoenolpyruvate = 5-O-(1-carboxyvinyl)-3-phosphoshikimate + phosphate [RHEA:21256]
Step 7 of 7: chorismate synthase (EC 4.2.3.5). Genes: aroC (SAMN05421795_10289, A0A1N7KRH7)
  5-O-(1-carboxyvinyl)-3-phosphoshikimate = chorismate + phosphate [RHEA:21020]

Pathway: chorismate biosynthesis (metabolic intermediate biosynthesis) in Phaeovulum vinaykumarii.
